Organism: Amblyomma sculptum. Proteins placed by automatic annotation (unreviewed entries).

Sub-pathway: D-glyceraldehyde 3-phosphate and glycerone phosphate from D-glucose
Step 1 of 4: hexokinase (EC 2.7.1.1); glucokinase (EC 2.7.1.2); mannokinase (EC 2.7.1.7). Genes: A0A1E1XV83
  D-glucose + ATP = D-glucose 6-phosphate + ADP + H(+) [RHEA:17825]
  a D-hexose + ATP = a D-hexose 6-phosphate + ADP + H(+) [RHEA:22740]
  D-fructose + ATP = D-fructose 6-phosphate + ADP + H(+) [RHEA:16125]
  D-mannose + ATP = D-mannose 6-phosphate + ADP + H(+) [RHEA:11028]
Step 2 of 4: glucose-6-phosphate isomerase (EC 5.3.1.9). Genes: pgi (A0A1E1XSJ5)
  alpha-D-glucose 6-phosphate = beta-D-fructose 6-phosphate [RHEA:11816]
Step 3 of 4: 6-phosphofructokinase (EC 2.7.1.11). Genes: A0A1E1XKM0, A0A1E1XW51
  beta-D-fructose 6-phosphate + ATP = beta-D-fructose 1,6-bisphosphate + ADP + H(+) [RHEA:16109]

Pathway: glycolysis (carbohydrate degradation) in Amblyomma sculptum.
